Pathway: Chloroalkane and chloroalkene degradation - Microlunatus phosphovorus
KEGG pathway mph00625
Organism: Microlunatus phosphovorus (Prokaryotes > Bacteria > Actinomycetota > Microlunatus)
The steps and any description are KEGG's general ones. This genome's genes are matched to them by orthology.
Class: Metabolism > Xenobiotics biodegradation and metabolism

## Reactions
Formaldehyde => Formate. Formaldehyde + NAD+ + H2O <=> Formate + NADH + H+ (R00604, EC 1.2.1.46). Catalysed by glutathione-independent formaldehyde dehydrogenase: fdhA (MLP_10000).
Chloroacetaldehyde => Chloroacetic acid. Chloroacetaldehyde + NAD+ + H2O <=> Chloroacetic acid + NADH + H+ (R05286, EC 1.2.1.3). Catalysed by aldehyde dehydrogenase (NAD+): MLP_38330.
Chloroacetic acid => Glycolate. Chloroacetic acid + H2O <=> Glycolate + Hydrochloric acid (R05287, EC 3.8.1.2). Catalysed by 2-haloacid dehalogenase: MLP_28520.
trans-3-Chloro-2-propene-1-ol => trans-3-Chloroallyl aldehyde. trans-3-Chloro-2-propene-1-ol + NAD+ <=> trans-3-Chloroallyl aldehyde + NADH + H+ (R05233, EC 1.1.1.1). Catalysed by alcohol dehydrogenase, propanol-preferring: MLP_22910, MLP_37980, adh (MLP_46910).
trans-3-Chloroallyl aldehyde => trans-3-Chloroacrylic acid. trans-3-Chloroallyl aldehyde + H2O <=> trans-3-Chloroacrylic acid + 2 H+ (R05237, EC 1.2.1.3). Catalysed by aldehyde dehydrogenase (NAD+): MLP_38330.
cis-3-Chloro-2-propene-1-ol => cis-3-Chloroallyl aldehyde. cis-3-Chloro-2-propene-1-ol + NAD+ <=> cis-3-Chloroallyl aldehyde + NADH + H+ (R05234, EC 1.1.1.1). Catalysed by alcohol dehydrogenase, propanol-preferring: MLP_22910, MLP_37980, adh.
cis-3-Chloroallyl aldehyde => cis-3-Chloroacrylic acid. cis-3-Chloroallyl aldehyde + H2O <=> cis-3-Chloroacrylic acid + 2 H+ (R05238, EC 1.2.1.3). Catalysed by aldehyde dehydrogenase (NAD+): MLP_38330.
